NADH dehydrogenase in Sulfuricaulis limicola HA5

Genome GCF_002355735.1 (Gammaproteobacteria); 14 of 15 orthologous groups present.

- NuoB, NADH:ubiquinone oxidoreductase 20 kD subunit (chain B) or related Fe-S oxidoreductase (COG0377; EC 7.1.1.2): SCL_RS10145 (WP_096361106.1, 158 aa)
  a ubiquinone + NADH + 5 H(+)(in) = a ubiquinol + NAD(+) + 4 H(+)(out)
- NuoD, NADH:ubiquinone oxidoreductase 49 kD subunit (chain D) (COG0649; EC 7.1.1.2): SCL_RS10135 (WP_096361104.1, 417 aa)
  a ubiquinone + NADH + 5 H(+)(in) = a ubiquinol + NAD(+) + 4 H(+)(out)
- NuoK, NADH:ubiquinone oxidoreductase subunit 11 or 4L (chain K) (COG0713; EC 7.1.1.2): SCL_RS10100 (WP_096361098.1, 101 aa)
  a ubiquinone + NADH + 5 H(+)(in) = a ubiquinol + NAD(+) + 4 H(+)(out)
- NuoA, NADH:ubiquinone oxidoreductase subunit 3 (chain A) (COG0838; EC 7.1.1.2): SCL_RS10150 (WP_096361107.1, 118 aa)
  a ubiquinone + NADH + 5 H(+)(in) = a ubiquinol + NAD(+) + 4 H(+)(out)
- NuoJ, NADH:ubiquinone oxidoreductase subunit 6 (chain J) (COG0839; EC 7.1.1.2): SCL_RS10105 (WP_096361099.1, 201 aa)
  a ubiquinone + NADH + 5 H(+)(in) = a ubiquinol + NAD(+) + 4 H(+)(out)
- NuoC, NADH:ubiquinone oxidoreductase 27 kD subunit (chain C) (COG0852; EC 7.1.1.2): SCL_RS10140 (WP_096361105.1, 201 aa)
  a ubiquinone + NADH + 5 H(+)(in) = a ubiquinol + NAD(+) + 4 H(+)(out)
- NuoH, NADH:ubiquinone oxidoreductase subunit 1 (chain H) (COG1005; EC 7.1.1.2): SCL_RS10115 (WP_096361100.1, 358 aa)
  a ubiquinone + NADH + 5 H(+)(in) = a ubiquinol + NAD(+) + 4 H(+)(out)
- NuoN, NADH:ubiquinone oxidoreductase subunit 2 (chain N) (COG1007; EC 7.1.1.2): SCL_RS10085 (WP_096361095.1, 481 aa)
  a ubiquinone + NADH + 5 H(+)(in) = a ubiquinol + NAD(+) + 4 H(+)(out)
- NuoM, NADH:ubiquinone oxidoreductase subunit 4 (chain M) (COG1008; EC 7.1.1.2): SCL_RS10090 (WP_096361096.1, 492 aa)
  a ubiquinone + NADH + 5 H(+)(in) = a ubiquinol + NAD(+) + 4 H(+)(out)
- NuoL, Membrane H+-translocase/NADH:ubiquinone oxidoreductase subunit 5 (chain L)/Multisubunit Na+/H+ antiporter, MnhA subunit (COG1009; EC 7.1.1.2): SCL_RS10095 (WP_096361097.1, 655 aa)
  a ubiquinone + NADH + 5 H(+)(in) = a ubiquinol + NAD(+) + 4 H(+)(out)
- NuoG, NADH dehydrogenase/NADH:ubiquinone oxidoreductase 75 kD subunit (chain G) (COG1034; EC 7.1.1.2): SCL_RS10120 (WP_096361101.1, 806 aa)
  a ubiquinone + NADH + 5 H(+)(in) = a ubiquinol + NAD(+) + 4 H(+)(out)
- NuoI, Formate hydrogenlyase subunit 6/NADH:ubiquinone oxidoreductase 23 kD subunit (chain I) (COG1143; EC 7.1.1.2): SCL_RS03065 (WP_096359861.1, 84 aa), SCL_RS10110 (WP_197702596.1, 163 aa)
  a ubiquinone + NADH + 5 H(+)(in) = a ubiquinol + NAD(+) + 4 H(+)(out)
- NuoF, NADH:ubiquinone oxidoreductase, NADH-binding 51 kD subunit (chain F) (COG1894; EC 7.1.1.2): SCL_RS10125 (WP_096361102.1, 428 aa)
  a ubiquinone + NADH + 5 H(+)(in) = a ubiquinol + NAD(+) + 4 H(+)(out)
- NuoE, NADH:ubiquinone oxidoreductase 24 kD subunit (chain E) (COG1905; EC 7.1.1.2): SCL_RS10130 (WP_096361103.1, 169 aa)
  a ubiquinone + NADH + 5 H(+)(in) = a ubiquinol + NAD(+) + 4 H(+)(out)
Not found in this genome: NDUFA12 (COG3761)
